MapMan bin: Multi-process regulation > G-protein-dependent signalling
Species: Aegilops tauschii
Database: MapMan bin assignment (PLAZA 5.0)
Identifier: 27.9
Parent bin: Multi-process regulation
Child terms with annotated genes: Multi-process regulation > G-protein-dependent signalling > G-protein coupled receptor (GPCR) (1); Multi-process regulation > G-protein-dependent signalling > heterotrimeric G-protein complex (10)

Multi-process regulation > G-protein-dependent signalling > G-protein coupled receptor (GPCR) (1):
AET7Gv20427100

Multi-process regulation > G-protein-dependent signalling > heterotrimeric G-protein complex (10):
AET0Gv20137800, AET5Gv20183000, AET6Gv20279500, AET5Gv20882900, AET2Gv21311700, AET7Gv20031500, AET6Gv20016600, AET5Gv20514700, AET7Gv20073500, AET4Gv20030000
